DNA damage response > base excision repair (BER) > oxoguanine DNA glycosylase (OGG1)
Cucumis sativus, MapMan bin assignment (MapMan store resource 536)

Identifier: 14.5.2
Parent bin: DNA damage response > base excision repair (BER)

Genes assigned to this bin (1):
- csav3_6g034200
